MapMan bin: Amino acid metabolism > degradation > arginine > urease accessory protein activities
Species: Amborella trichopoda
Database: MapMan bin assignment (PLAZA 5.0)
Identifier: 4.2.1.3
Parent bin: Amino acid metabolism > degradation > arginine
Child terms with annotated genes: Amino acid metabolism > degradation > arginine > urease accessory protein activities > urease accessory protein (ureD) (2); Amino acid metabolism > degradation > arginine > urease accessory protein activities > urease accessory protein (ureF) (1); Amino acid metabolism > degradation > arginine > urease accessory protein activities > urease accessory protein (ureG) (1)

Amino acid metabolism > degradation > arginine > urease accessory protein activities > urease accessory protein (ureD) (2):
- ATR1094G001
- ATR1094G019

Amino acid metabolism > degradation > arginine > urease accessory protein activities > urease accessory protein (ureF) (1):
- ATR0782G197

Amino acid metabolism > degradation > arginine > urease accessory protein activities > urease accessory protein (ureG) (1):
ATR0585G042
